Organism: Allocoleopsis franciscana PCC 7113. Proteins placed by automatic annotation (unreviewed entries).

Sub-pathway: D-ribose 5-phosphate from D-ribulose 5-phosphate (non-oxidative stage)
Step 1 of 1: ribose-5-phosphate isomerase (EC 5.3.1.6). Genes: rpiA (Mic7113_0054, K9W906)
  aldehydo-D-ribose 5-phosphate = D-ribulose 5-phosphate [RHEA:14657]

Sub-pathway: D-glyceraldehyde 3-phosphate and beta-D-fructose 6-phosphate from D-ribose 5-phosphate and D-xylulose 5-phosphate (non-oxidative stage)
Step 2 of 3: transaldolase (EC 2.2.1.2). Genes: tal (Mic7113_5216, K9WL00)
  D-sedoheptulose 7-phosphate + D-glyceraldehyde 3-phosphate = D-erythrose 4-phosphate + beta-D-fructose 6-phosphate [RHEA:17053]

Sub-pathway: D-ribulose 5-phosphate from D-glucose 6-phosphate (oxidative stage)
Step 1 of 3: glucose-6-phosphate dehydrogenase (NADP(+)) (EC 1.1.1.49); glucose-6-phosphate dehydrogenase [NAD(P)(+)] (EC 1.1.1.363). Genes: zwf (Mic7113_5215, K9WMT3)
  D-glucose 6-phosphate + NADP(+) = 6-phospho-D-glucono-1,5-lactone + NADPH + H(+) [RHEA:15841]
Step 2 of 3: 6-phosphogluconolactonase (EC 3.1.1.31). Genes: pgl (Mic7113_1352, K9WBQ0)
  6-phospho-D-glucono-1,5-lactone + H2O = 6-phospho-D-gluconate + H(+) [RHEA:12556]
Step 3 of 3: phosphogluconate dehydrogenase (NADP(+)-dependent, decarboxylating) (EC 1.1.1.44). Genes: Mic7113_3534 (K9WGD8)
  6-phospho-D-gluconate + NADP(+) = D-ribulose 5-phosphate + CO2 + NADPH [RHEA:10116]

Pathway: pentose phosphate pathway (carbohydrate degradation) in Allocoleopsis franciscana PCC 7113.
